# Chagas disease - Bos taurus (cow)
KEGG pathway bta05142
Organism: Bos taurus (cow) (Eukaryotes > Animals > Mammals > Artiodactyla)
Derived from the reference map by orthology, which does not show that the pathway is active here.
Class: Human Diseases > Infectious disease: parasitic

Trypanosoma cruzi is an intracellular protozoan parasite that causes Chagas disease, also called American trypanosomiasis. The parasite life cycle involves hematophagous reduviid bugs as vectors. Once parasites enter the host body, they invade diverse host cells including cardiomyocytes. Establishment of infection depends on various parasite molecules such as cruzipain, oligopeptidase B, and trans-sialidase that activate Ca2+ signaling. Internalized parasites escape from the parasitophorous vacuole using secreted pore-forming TcTOX molecule and replicate in the cytosol. Multiplied parasites eventually lyse infected host cells and are released in the circulation. During these events, the parasites manipulate host innate immunity and elicit cardiomyocyte hypertrophy. T lymphocyte responses are also disturbed.

[Interactions and regulation (reference wiring, genes placed by orthology)]
* TLR4 indirectly activates TICAM1.
* TICAM1 indirectly induces expression of IFNB1 group (IFNB1, IFNB3, 100848709 [IFNB], 112441471 [IFNB], 112441480 [IFNB], 112447877 [IFNB], 112447878 [IFNB], 112447879 [IFNB], 112447880 [IFNB], 517016 [IFNB], 525550 [IFNB], 616977 [IFNB], 784525 [IFNB]), CCL5 and CCL2.
* IFNG activates IFNGR1/IFNGR2.
* IFNGR1/IFNGR2 indirectly activates NOS2.
* TNF activates TNFRSF1A.
* TNFRSF1A indirectly activates NOS2.
* The complex of TLR6 + TLR2 activates MYD88.
* MYD88 activates IRAK1/IRAK4.
* MYD88 indirectly activates NOS2.
* IRAK1/IRAK4 activates TRAF6/782032 [TRAF6].
* TRAF6/782032 [TRAF6] indirectly activates MAP2K4 and IKBKG/CHUK/IKBKB.
* TRAF6/782032 [TRAF6] indirectly activates MAPK1/MAPK3 and MAPK12 group (MAPK12, MAPK14, MAPK13, MAPK11) by phosphorylation.
* MAP2K4 activates MAPK9/MAPK10/MAPK8 by phosphorylation.
* MAPK9/MAPK10/MAPK8 activates FOS/JUN by phosphorylation.
* FOS/JUN induces expression of IFNB1 group, CCL5, CCL2, TNF, IL12A/IL12B, IL6, CXCL8 and CCL3 group (CCL3, 100297044 [CCL3], 525415 [CCL3], 616364 [CCL3]).
* MAPK12 group activates FOS/JUN.
* MAPK12 group indirectly activates PPP2R1B group (PPP2R1B, PPP2R1A, PPP2R2A, PPP2R2B, PPP2R2C, PPP2CA, PPP2CB, 132344360 [PPP2R1], 616695 [PPP2R1]).
* PPP2R1B group inhibits IRAK1/IRAK4 by dephosphorylation.
* MAPK1/MAPK3 activates FOS/JUN.
* IKBKG/CHUK/IKBKB phosphorylates NFKBIA.
* NFKBIA dissociates from NFKB1/RELA.
* NFKB1/RELA activates PPP2R1B group.
* NFKB1/RELA induces expression of IL1B.
* TLR9 activates MYD88.
* CALR inhibits C1QA/C1QB/C1QC.
* IL10 indirectly inhibits NOS2.
* TGFB1/TGFB2/TGFB3 indirectly inhibits NOS2.
* ACE3/ACE inhibits KNG1.
* KNG1 activates BDKRB2.
* BDKRB2 activates GNAQ group (GNAQ, GNA11, GNA14, GNA15).
* GNAQ group indirectly activates PLCB4 group (PLCB4, PLCB1, PLCB2, PLCB3).
* GNAI1 group (GNAI1, GNAI2, GNAI3, GNAO1) indirectly activates PLCB4 group.
* GNAS/GNAL indirectly activates ADCY1.
* PIK3R1 group (PIK3R1, PIK3R2, PIK3R3, PIK3R5, PIK3CA, PIK3CD, PIK3CB, PIK3CG) activates AKT3/AKT1/AKT2 via Phosphatidylinositol-3,4,5-trisphosphate.
* FASLG activates FAS.
* FAS activates FADD.
* FADD activates CASP8.
* FADD binds CFLAR.
* CFLAR inhibits CASP8.
* TNFRSF1A indirectly activates FADD.
* The complex of TGFBR1 + TGFBR2 activates SMAD2 by phosphorylation.
* SMAD2 induces expression of SERPINE1.
* FAS indirectly activates CASP8.
* CASP8 indirectly activates NFKBIA.
* NFKB1/RELA induces expression of IL2.
* The complex of uncharacterized LOC785283 group (uncharacterized LOC785283, immunoglobulin iota chain-like, 100300850 [TRAV], 100300510 [TRBV], 509513 [TRBV]) + CD3D group (CD3D, CD3E, CD3G, CD247) indirectly activates CASP8.

[Genes]
* PIK3CA (282306): phosphatidylinositol 4,5-bisphosphate 3-kinase catalytic subunit alpha isoform [K00922; EC 2.7.1.153]
* PIK3CD (504531): phosphatidylinositol 4,5-bisphosphate 3-kinase catalytic subunit delta isoform [K00922; EC 2.7.1.153]
* PIK3CB (517948): phosphatidylinositol 4,5-bisphosphate 3-kinase catalytic subunit beta isoform [K00922; EC 2.7.1.153]
* PIK3CG (530001): phosphatidylinositol 4,5-bisphosphate 3-kinase catalytic subunit gamma isoform [K00922; EC 2.7.1.153]
* ACE3 (100295485): angiotensin-converting enzyme-like protein Ace3 isoform X1 [K01283; EC 3.4.15.1]
* ACE (509484): angiotensin-converting enzyme precursor [K01283; EC 3.4.15.1]
* FADD (493720): FAS-associated death domain protein [K02373]
* NFKB1 (616115): nuclear factor NF-kappa-B p105 subunit [K02580]
* PIK3R1 (282307): phosphatidylinositol 3-kinase regulatory subunit alpha [K02649]
* PIK3R2 (282308): phosphatidylinositol 3-kinase regulatory subunit beta [K02649]
* PIK3R3 (286865): phosphatidylinositol 3-kinase regulatory subunit gamma [K02649]
* PIK3R5 (614838): phosphoinositide 3-kinase regulatory subunit 5 isoform X3 [K02649]
* TNF (280943): tumor necrosis factor [K03156]
* TNFRSF1A (282527): tumor necrosis factor receptor superfamily member 1A precursor [K03158]
* TRAF6 (539124): TNF receptor-associated factor 6 [K03175; EC 2.3.2.27]
* 782032: LOW QUALITY PROTEIN: TNF receptor-associated factor 6-like [K03175; EC 2.3.2.27]
* PPP2R1B (100138150): serine/threonine-protein phosphatase 2A 65 kDa regulatory subunit A beta isoform isoform X4 [K03456]
* 132344360: serine/threonine-protein phosphatase 2A 65 kDa regulatory subunit A alpha isoform-like [K03456]
* PPP2R1A (535321): serine/threonine-protein phosphatase 2A 65 kDa regulatory subunit A alpha isoform [K03456]
* 616695: serine/threonine-protein phosphatase 2A 65 kDa regulatory subunit A alpha isoform [K03456]
* KNG1 (280833): kininogen-1 isoform II precursor [K03898]
* BDKRB2 (538896): B2 bradykinin receptor [K03916]
* SERPINE1 (281375): plasminogen activator inhibitor 1 precursor [K03982]
* C1QA (534961): complement C1q subcomponent subunit A precursor [K03986]
* C1QB (617435): complement C1q subcomponent subunit B precursor [K03987]
* C1QC (509968): complement C1q subcomponent subunit C precursor [K03988]
* C3 (280677): complement C3 preproprotein [K03990]
* PPP2R2A (508045): serine/threonine-protein phosphatase 2A 55 kDa regulatory subunit B alpha isoform [K04354]
* PPP2R2B (509290): serine/threonine-protein phosphatase 2A 55 kDa regulatory subunit B beta isoform [K04354]
* PPP2R2C (782110): protein phosphatase 2, regulatory subunit B, gamma isoform X1 [K04354]
* MAPK1 (327672): mitogen-activated protein kinase 1 [K04371; EC 2.7.11.24]
* MAPK3 (531391): mitogen-activated protein kinase 3 [K04371; EC 2.7.11.24]
* FOS (280795): protein c-Fos [K04379]
* PPP2CA (282320): serine/threonine-protein phosphatase 2A catalytic subunit alpha isoform [K04382; EC 3.1.3.16]
* PPP2CB (524361): serine/threonine-protein phosphatase 2A catalytic subunit beta isoform [K04382; EC 3.1.3.16]
* TGFBR2 (535376): TGF-beta receptor type-2 precursor [K04388; EC 2.7.11.30]
* FASLG (407111): tumor necrosis factor ligand superfamily member 6 [K04389]
* FAS (282488): tumor necrosis factor receptor superfamily member 6 precursor [K04390]
* CASP8 (507481): caspase-8 [K04398; EC 3.4.22.61]
* MAP2K4 (526469): dual specificity mitogen-activated protein kinase kinase 4 [K04430; EC 2.7.12.2]
* MAPK9 (534125): mitogen-activated protein kinase 9 [K04440; EC 2.7.11.24]
* MAPK10 (537631): mitogen-activated protein kinase 10 isoform 2 [K04440; EC 2.7.11.24]
* MAPK8 (539941): mitogen-activated protein kinase 8 [K04440; EC 2.7.11.24]
* MAPK12 (512943): mitogen-activated protein kinase 12 [K04441; EC 2.7.11.24]
* MAPK14 (534492): mitogen-activated protein kinase 14 [K04441; EC 2.7.11.24]
* MAPK13 (535327): mitogen-activated protein kinase 13 [K04441; EC 2.7.11.24]
* MAPK11 (618906): mitogen-activated protein kinase 11 [K04441; EC 2.7.11.24]
* JUN (280831): transcription factor Jun [K04448]
* AKT3 (100137872): RAC-gamma serine/threonine-protein kinase [K04456; EC 2.7.11.1]
* AKT1 (280991): RAC-alpha serine/threonine-protein kinase [K04456; EC 2.7.11.1]
* AKT2 (534923): RAC-beta serine/threonine-protein kinase [K04456; EC 2.7.11.1]
* CHUK (281073): inhibitor of nuclear factor kappa-B kinase subunit alpha [K04467; EC 2.7.11.10]
* SMAD2 (516010): mothers against decapentaplegic homolog 2 [K04500]
* IL1B (281251): interleukin-1 beta precursor [K04519]
* GNAO1 (281792): guanine nucleotide-binding protein G(o) subunit alpha [K04534]
* GNAI1 (281790): guanine nucleotide-binding protein G(i) subunit alpha-1 [K04630]
* GNAI2 (281791): guanine nucleotide-binding protein G(i) subunit alpha-2 [K04630]
* GNAI3 (539521): guanine nucleotide-binding protein G(i) subunit alpha-3 [K04630]
* GNAS (281793): SCG6 (secretogranin VI) isoform SCG6 precursor [K04632]
* GNAL (100124520): guanine nucleotide-binding protein G(olf) subunit alpha [K04633]
* GNAQ (536654): guanine nucleotide-binding protein G(q) subunit alpha [K04634]
* GNA11 (281788): guanine nucleotide-binding protein subunit alpha-11 [K04635]
* GNA14 (281789): guanine nucleotide-binding protein subunit alpha-14 [K04636]
* GNA15 (532029): guanine nucleotide-binding protein subunit alpha-15 [K04637]
* TGFBR1 (282382): TGF-beta receptor type-1 precursor [K04674; EC 2.7.11.30]
* IFNG (281237): interferon gamma precursor [K04687]
* CFLAR (497199): CASP8 and FADD-like apoptosis regulator [K04724]
* MYD88 (444881): myeloid differentiation primary response protein MyD88 [K04729]
* IRAK1 (533953): interleukin-1 receptor-associated kinase 1 [K04730; EC 2.7.11.1]
* IRAK4 (533692): interleukin-1 receptor-associated kinase 4 [K04733; EC 2.7.11.1]
* NFKBIA (282291): NF-kappa-B inhibitor alpha [K04734]
* RELA (508233): transcription factor p65 [K04735]
* IFNGR1 (508619): interferon gamma receptor 1 precursor [K05132]
* IFNGR2 (514889): interferon gamma receptor 2 isoform X1 [K05133]
* IL6 (280826): interleukin-6 precursor [K05405]
* IL12A (281856): interleukin-12 subunit alpha precursor [K05406]
* 100297044: C-C motif chemokine 3 [K05408]
* CCL3 (282170): C-C motif chemokine 3 precursor [K05408]
* 525415: C-C motif chemokine 3 [K05408]
* 616364: C-C motif chemokine 3 [K05408]
* 100848709: interferon beta [K05415]
* 112441471: interferon beta [K05415]
* 112441480: interferon beta [K05415]
* 112447877: interferon beta [K05415]
* 112447878: interferon beta [K05415]
* 112447879: interferon beta [K05415]
* 112447880: interferon beta [K05415]
* IFNB1 (281845): interferon beta precursor [K05415]
* 517016: interferon beta [K05415]
* 525550: interferon beta [K05415]
* 616977: interferon beta [K05415]
* IFNB3 (618946): interferon beta-3 precursor [K05415]
* 784525: interferon beta [K05415]
* IL12B (281857): interleukin-12 subunit beta precursor [K05425]
* IL2 (280822): interleukin-2 precursor [K05429]
* IL10 (281246): interleukin-10 precursor [K05443]
* TICAM1 (510427): TIR domain-containing adapter molecule 1 [K05842]
* PLCB4 (281985): 1-phosphatidylinositol 4,5-bisphosphate phosphodiesterase beta-4 [K05858; EC 3.1.4.11]
* PLCB1 (287026): 1-phosphatidylinositol 4,5-bisphosphate phosphodiesterase beta-1 [K05858; EC 3.1.4.11]
* PLCB2 (508888): 1-phosphatidylinositol 4,5-bisphosphate phosphodiesterase beta-2 [K05858; EC 3.1.4.11]
* PLCB3 (515669): 1-phosphatidylinositol 4,5-bisphosphate phosphodiesterase beta-3 [K05858; EC 3.1.4.11]
* CD3D (281053): T-cell surface glycoprotein CD3 delta chain precursor [K06450]
* CD3E (281054): T-cell surface glycoprotein CD3 epsilon chain precursor [K06451]
* CD3G (281055): T-cell surface glycoprotein CD3 gamma chain precursor [K06452]
* CD247 (281056): T-cell surface glycoprotein CD3 zeta chain precursor [K06453]
* IKBKB (281854): inhibitor of nuclear factor kappa-B kinase subunit beta [K07209; EC 2.7.11.10]
* IKBKG (281855): NF-kappa-B essential modulator [K07210]
* ADCY1 (281601): adenylate cyclase type 1 [K08041; EC 4.6.1.1]
* CALR (281036): calreticulin precursor [K08057]
* CXCL8 (280828): interleukin-8 precursor [K10030]
* TLR2 (281534): toll-like receptor 2 precursor [K10159]
* TLR4 (281536): toll-like receptor 4 precursor [K10160]
* TLR9 (282602): toll-like receptor 9 precursor [K10161]
* TLR6 (407237): toll-like receptor 6 precursor [K10169]
* 100300850: T cell receptor alpha chain V region [K10784]
* uncharacterized LOC785283 (785283): K10784 T cell receptor alpha chain V region [K10784]
* 100300510: T-cell receptor beta chain V region [K10785]
* 509513: T-cell receptor beta chain V region [K10785]
* immunoglobulin iota chain-like (510649): K10785 T-cell receptor beta chain V region [K10785]
* CCL5 (327712): C-C motif chemokine 5 precursor [K12499]
* NOS2 (282876): nitric oxide synthase, inducible [K13241; EC 1.14.13.39]
* TGFB1 (282089): transforming growth factor beta-1 proprotein precursor [K13375]
* TGFB2 (534069): transforming growth factor beta-2 proprotein precursor [K13376]
* TGFB3 (538957): transforming growth factor beta-3 proprotein [K13377]
* CCL2 (281043): C-C motif chemokine 2 precursor [K14624]
